Organism: Lotus japonicus
Source: MapMan bin assignment (PLAZA 5.0)

Genes assigned to this bin (1):
- Lj5g0000033

MapMan bin: Cell cycle organisation > cytokinesis > phragmoplast microtubule organization > microtubule-based motor protein (Kinesin-10)
Identifier: 13.4.3.4
Parent bin: Cell cycle organisation > cytokinesis > phragmoplast microtubule organization
